Pyrimidine metabolism - Pyramidobacter sp. YE332
KEGG pathway pyy00240
Organism: Pyramidobacter sp. YE332 (Prokaryotes > Bacteria > Synergistota > Pyramidobacter)
Genes are placed on KEGG's reference pathway by orthology. The organism may not use every step.
Class: Metabolism > Nucleotide metabolism

## De novo pyrimidine biosynthesis, glutamine (+ PRPP) => UMP (module M00051, partly present)
Step 1: L-Glutamine => Carbamoyl phosphate. 2 ATP + L-Glutamine + HCO3- + H2O <=> 2 ADP + Orthophosphate + L-Glutamate + Carbamoyl phosphate (R00575, EC 6.3.5.5). Catalysed by carbamoyl-phosphate synthase large subunit: carB (RAH42_04870); carbamoyl-phosphate synthase small subunit: RAH42_04865.
Step 2: Carbamoyl phosphate => N-Carbamoyl-L-aspartate. Carbamoyl phosphate + L-Aspartate <=> Orthophosphate + N-Carbamoyl-L-aspartate (R01397, EC 2.1.3.2). Catalysed by aspartate carbamoyltransferase catalytic subunit: RAH42_04855.
Step 3: N-Carbamoyl-L-aspartate <=> (S)-Dihydroorotate. (S)-Dihydroorotate + H2O <=> N-Carbamoyl-L-aspartate (R01993, EC 3.5.2.3). Catalysed by dihydroorotase: RAH42_00755, RAH42_01845, RAH42_02775, RAH42_02955, RAH42_04860.
Step 4: (S)-Dihydroorotate <=> Orotate. (S)-Dihydroorotate + NAD+ <=> Orotate + H+ + NADH (R01869, EC 1.3.1.14). Catalysed by dihydroorotate dehydrogenase electron transfer subunit: RAH42_02780; dihydroorotate dehydrogenase (NAD+) catalytic subunit: RAH42_02785.
Step 5: Orotate + 5-Phospho-alpha-D-ribose 1-diphosphate <=> Orotidine 5'-phosphate. Orotidine 5'-phosphate + Diphosphate <=> Orotate + 5-Phospho-alpha-D-ribose 1-diphosphate (R01870, EC 2.4.2.10). Catalysed by orotate phosphoribosyltransferase: pyrE (RAH42_02795).
Step 6: Orotidine 5'-phosphate => UMP. Orotidine 5'-phosphate <=> UMP + CO2 (R00965, EC 4.1.1.23). Catalysed by orotidine-5'-phosphate decarboxylase: pyrF (RAH42_02790).

## Pyrimidine degradation, uracil => beta-alanine, thymine => 3-aminoisobutanoate (module M00046, partly present)
Step 1: Uracil <=> 5,6-Dihydrouracil. Reaction R00978 or R00977. No gene is listed for this step.
Step 2: 5,6-Dihydrouracil <=> 3-Ureidopropionate. 5,6-Dihydrouracil + H2O <=> 3-Ureidopropionate (R02269, EC 3.5.2.2). Catalysed by dihydropyrimidinase: RAH42_01875.
Step 3: 3-Ureidopropionate => beta-Alanine. 3-Ureidopropionate + H2O <=> beta-Alanine + CO2 + Ammonia (R00905, EC 3.5.1.6). Catalysed by beta-ureidopropionase / N-carbamoyl-L-amino-acid hydrolase: RAH42_02770.
Step 4: New starting compound: Thymine <=> (R)-5,6-Dihydrothymine. Reaction R01415 or R11026. No gene is listed for this step.
Step 5: (R)-5,6-Dihydrothymine <=> (R)-3-Ureidoisobutyrate. (R)-5,6-Dihydrothymine + H2O <=> (R)-3-Ureidoisobutyrate (R03055, EC 3.5.2.2). Catalysed by dihydropyrimidinase: RAH42_01875.
Step 6: (R)-3-Ureidoisobutyrate => (R)-3-Amino-2-methylpropanoate. (R)-3-Ureidoisobutyrate + H2O <=> (R)-3-Amino-2-methylpropanoate + CO2 + Ammonia (R04666, EC 3.5.1.6). Catalysed by beta-ureidopropionase / N-carbamoyl-L-amino-acid hydrolase: RAH42_02770.

## Pyrimidine deoxyribonucleotide biosynthesis, UDP => dTTP (module M00938, partly present)
Step 1: UDP => dUDP. dUDP + Thioredoxin disulfide + H2O <=> Thioredoxin + UDP (R02018, EC 1.17.4.1). Catalysed by ribonucleoside-diphosphate reductase alpha chain: RAH42_07705.
Step 2: dUDP <=> dUTP. Reaction R02331. No gene is listed for this step.
Step 3: dUTP => dUMP. dUTP + H2O <=> dUMP + Diphosphate (R02100, EC 3.6.1.23). Catalysed by dUTP diphosphatase: dut (RAH42_06450).
Step 4: dUMP => dTMP. 5,10-Methylenetetrahydrofolate + dUMP + NADPH + H+ <=> Tetrahydrofolate + dTMP + NADP+ (R06613, EC 2.1.1.148). Catalysed by thymidylate synthase (FAD): thyX (RAH42_03460).
Step 5: dTMP => dTDP. ATP + dTMP <=> ADP + dTDP (R02094, EC 2.7.4.9). Catalysed by dTMP kinase: tmk (RAH42_06075).
Step 6: dTDP <=> dTTP. Reaction R02093. No gene is listed for this step.

## Pyrimidine ribonucleotide biosynthesis, UMP => UDP/UTP,CDP/CTP (module M00052, partly present)
Step 1: UMP <=> UDP. ATP + UMP <=> ADP + UDP (R00158, EC 2.7.4.22). Catalysed by uridylate kinase: pyrH (RAH42_07565).
Step 2: UDP <=> UTP. Reaction R00156. No gene is listed for this step.
Step 3: UTP => CTP. ATP + UTP + Ammonia <=> ADP + Orthophosphate + CTP (R00571, EC 6.3.4.2). Catalysed by CTP synthase: RAH42_01575. Alternatively: ATP + UTP + L-Glutamine + H2O <=> ADP + Orthophosphate + CTP + L-Glutamate (R00573, EC 6.3.4.2). Catalysed by CTP synthase: RAH42_01575.
Step 4: CTP <=> CDP. Reaction R00570. No gene is listed for this step.

## Further reactions
* Uracil => UMP. UMP + Diphosphate <=> Uracil + 5-Phospho-alpha-D-ribose 1-diphosphate (R00966, EC 2.4.2.9). Catalysed by uracil phosphoribosyltransferase: upp (RAH42_06615); pyrimidine operon attenuation protein / uracil phosphoribosyltransferase: pyrR (RAH42_02800).
* UMP => Uridine. UMP + H2O <=> Uridine + Orthophosphate (R00963, EC 3.1.3.5). Catalysed by 5'-nucleotidase / UDP-sugar diphosphatase: RAH42_07360.
* Uridine => UMP. ATP + Uridine <=> ADP + UMP (R00964, EC 2.7.1.48). Catalysed by uridine kinase: RAH42_08240.
* Uridine => UMP. UTP + Uridine <=> UDP + UMP (R00967). Catalysed by uridine kinase: RAH42_08240.
* Uridine => UMP. GTP + Uridine <=> GDP + UMP (R00968, EC 2.7.1.48). Catalysed by uridine kinase: RAH42_08240.
* Uridine => UMP. ITP + Uridine <=> IDP + UMP (R00970). Catalysed by uridine kinase: RAH42_08240.
* Uridine <=> Uracil. Uridine + Orthophosphate <=> Uracil + alpha-D-Ribose 1-phosphate (R01876, EC 2.4.2.3). Catalysed by uridine phosphorylase: RAH42_09205.
* Uridine => UMP. dGTP + Uridine <=> dGDP + UMP (R01880). Catalysed by uridine kinase: RAH42_08240.
* Uridine => UMP. dTTP + Uridine <=> dTDP + UMP (R02097). Catalysed by uridine kinase: RAH42_08240.
* Uridine => UMP. dCTP + Uridine <=> dCDP + UMP (R02327). Catalysed by uridine kinase: RAH42_08240.
* Uridine => UMP. dUTP + Uridine <=> dUDP + UMP (R02332). Catalysed by uridine kinase: RAH42_08240.
* dUMP => dUDP. ATP + dUMP <=> ADP + dUDP (R02098, EC 2.7.4.9). Catalysed by dTMP kinase: tmk.
* dUMP => Deoxyuridine. dUMP + H2O <=> Deoxyuridine + Orthophosphate (R02102, EC 3.1.3.5). Catalysed by 5'-nucleotidase / UDP-sugar diphosphatase: RAH42_07360.
* Deoxyuridine <=> Uracil. Deoxyuridine + Orthophosphate <=> Uracil + 2-Deoxy-D-ribose 1-phosphate (R02484, EC 2.4.2.3). Catalysed by uridine phosphorylase: RAH42_09205.
* dTMP => Thymidine. dTMP + H2O <=> Thymidine + Orthophosphate (R01569, EC 3.1.3.5). Catalysed by 5'-nucleotidase / UDP-sugar diphosphatase: RAH42_07360.
* dTTP => dTMP. dTTP + H2O <=> dTMP + Diphosphate (R11323, EC 3.6.1.9, 3.6.1.-). Catalysed by nucleoside triphosphate diphosphatase: mazG (RAH42_07660); nucleoside triphosphate pyrophosphatase: RAH42_08665.
* UTP => UMP. UTP + H2O <=> UMP + Diphosphate (R00662, EC 3.6.1.9, 3.6.1.-). Catalysed by nucleoside triphosphate diphosphatase: mazG; nucleoside triphosphate pyrophosphatase: RAH42_08665.
* UTP => dUTP. UTP + Formate <=> dUTP + CO2 + H2O (R11635, EC 1.1.98.6). Catalysed by ribonucleoside-triphosphate reductase (formate): RAH42_01760.
* CTP => CMP. CTP + H2O <=> CMP + Diphosphate (R00515, EC 3.6.1.9, 3.6.1.-). Catalysed by nucleoside triphosphate diphosphatase: mazG; nucleoside triphosphate pyrophosphatase: RAH42_08665.
* Cytidine => CMP. ATP + Cytidine <=> ADP + CMP (R00513, EC 2.7.1.48). Catalysed by uridine kinase: RAH42_08240.
* CMP => Cytidine. CMP + H2O <=> Cytidine + Orthophosphate (R00511, EC 3.1.3.5). Catalysed by 5'-nucleotidase / UDP-sugar diphosphatase: RAH42_07360.
* Cytidine => CMP. UTP + Cytidine <=> UDP + CMP (R00516). Catalysed by uridine kinase: RAH42_08240.
* CMP <=> CDP. ATP + CMP <=> ADP + CDP (R00512, EC 2.7.4.25). Catalysed by CMP/dCMP kinase: cmk (RAH42_06025).
* CDP => dCDP. dCDP + Thioredoxin disulfide + H2O <=> Thioredoxin + CDP (R02024, EC 1.17.4.1). Catalysed by ribonucleoside-diphosphate reductase alpha chain: RAH42_07705.
* dCMP => dUMP. dCMP + H2O <=> dUMP + Ammonia (R01663, EC 3.5.4.12). Catalysed by dCMP deaminase: RAH42_07370.
* dCMP => Deoxycytidine. dCMP + H2O <=> Deoxycytidine + Orthophosphate (R01664, EC 3.1.3.5). Catalysed by 5'-nucleotidase / UDP-sugar diphosphatase: RAH42_07360.
* dCMP <=> dCDP. ATP + dCMP <=> ADP + dCDP (R01665, EC 2.7.4.25). Catalysed by CMP/dCMP kinase: cmk.
* Deoxycytidine => Deoxyuridine. Deoxycytidine + H2O <=> Deoxyuridine + Ammonia (R02485, EC 3.5.4.5). Catalysed by cytidine deaminase: cdd (RAH42_01460).
* Cytidine => CMP. GTP + Cytidine <=> GDP + CMP (R00517, EC 2.7.1.48). Catalysed by uridine kinase: RAH42_08240.
* Cytidine => CMP. dATP + Cytidine <=> dADP + CMP (R01548). Catalysed by uridine kinase: RAH42_08240.
* Cytidine => Uridine. Cytidine + H2O <=> Uridine + Ammonia (R01878, EC 3.5.4.5). Catalysed by cytidine deaminase: cdd.
* Cytidine => CMP. dGTP + Cytidine <=> dGDP + CMP (R02091). Catalysed by uridine kinase: RAH42_08240.
* Cytidine => CMP. dCTP + Cytidine <=> dCDP + CMP (R02371). Catalysed by uridine kinase: RAH42_08240.
* Cytidine => CMP. dUTP + Cytidine <=> dUDP + CMP (R02372). Catalysed by uridine kinase: RAH42_08240.
* CTP => dCTP. CTP + Formate <=> dCTP + CO2 + H2O (R11636, EC 1.1.98.6). Catalysed by ribonucleoside-triphosphate reductase (formate): RAH42_01760.
* 2',3'-Cyclic UMP => 3'-UMP. 2',3'-Cyclic UMP + H2O <=> 3'-UMP (R03538, EC 3.1.4.16). Catalysed by 2',3'-cyclic-nucleotide 2'-phosphodiesterase: RAH42_10930.
* 2',3'-Cyclic CMP => 3'-CMP. 2',3'-Cyclic CMP + H2O <=> 3'-CMP (R03929, EC 3.1.4.16). Catalysed by 2',3'-cyclic-nucleotide 2'-phosphodiesterase: RAH42_10930.
